L-leucine biosynthesis in Acinetobacter brisouii CIP 110357

Class: Amino-acid biosynthesis. Proteins placed by automatic annotation (unreviewed entries).

Sub-pathway: L-leucine from 3-methyl-2-oxobutanoate
Step 1 of 4: 2-isopropylmalate synthase (EC 2.3.3.13). Genes: leuA (P255_00485, V2VX83)
  3-methyl-2-oxobutanoate + acetyl-CoA + H2O = (2S)-2-isopropylmalate + CoA + H(+) [RHEA:21524]
Step 2 of 4: 3-isopropylmalate dehydratase (EC 4.2.1.33). Genes: leuC (P255_00262, V2UTY5), leuD (P255_00263, V2UU31)
  (2R,3S)-3-isopropylmalate = (2S)-2-isopropylmalate [RHEA:32287]
Step 3 of 4: 3-isopropylmalate dehydrogenase (EC 1.1.1.85). Genes: leuB (P255_00265, V2UCD4)
  (2R,3S)-3-isopropylmalate + NAD(+) = 4-methyl-2-oxopentanoate + CO2 + NADH [RHEA:32271]
Step 4 of 4: branched-chain-amino-acid transaminase (EC 2.6.1.42). Genes: ilvE (P255_02202, V2UJS1)
  L-isoleucine + 2-oxoglutarate = (S)-3-methyl-2-oxopentanoate + L-glutamate [RHEA:24801]
  L-leucine + 2-oxoglutarate = 4-methyl-2-oxopentanoate + L-glutamate [RHEA:18321]
  L-valine + 2-oxoglutarate = 3-methyl-2-oxobutanoate + L-glutamate [RHEA:24813]
